# Marinobacter sp. LQ44

Carbohydrate-active enzymes of this genome, by CAZy family (locus or protein name [GenBank protein]).
Taxonomy ID: 1749259
Lineage: cellular organisms; Bacteria; Pseudomonadati; Pseudomonadota; Gammaproteobacteria; Pseudomonadales; Marinobacteraceae; Marinobacter; unclassified Marinobacter
Glycoside Hydrolases (GH) in 19 proteins; GlycosylTransferases (GT) in 37 proteins; Carbohydrate Esterases (CE) in 1 proteins; Carbohydrate-Binding Modules (CBM) in 8 proteins

GH13 (3): ASQ50_04115 [AMQ87925.1]; ASQ50_19790 [AMQ90748.1]; ASQ50_19765 [AMQ91089.1]
GH13+CBM20 (1): ASQ50_10800 [AMQ89140.1]
GH23 (2): ASQ50_03680 [AMQ90883.1]; ASQ50_05755 [AMQ90906.1]
GH23+CBM50+CBM50+CBM50 (1): ASQ50_00760 [AMQ87332.1]
GH57 (1): ASQ50_01240 [AMQ87423.1]
GH73 (1): ASQ50_02465 [AMQ87630.1]
GH77 (1): ASQ50_01245 [AMQ87424.1]
GH84 (1): ASQ50_08380 [AMQ88714.1]
GH103 (1): ASQ50_12450 [AMQ89451.1]
GH186 (1): ASQ50_00140 [AMQ87219.1]
GHnc (4): ASQ50_04740 [AMQ88041.1]; ASQ50_05680 [AMQ88221.1]; ASQ50_19555 [AMQ91085.1]; ASQ50_15840 [AMQ91036.1]
GT2 (8): ASQ50_03810 [AMQ87872.1]; ASQ50_15025 [AMQ89895.1]; ASQ50_15040 [AMQ89897.1]; ASQ50_00290 [AMQ87245.1]; ASQ50_00215 [AMQ87231.1]; ASQ50_00250 [AMQ87237.1]; ASQ50_00295 [AMQ87246.1]; ASQ50_02680 [AMQ87672.1]
GT4 (12): ASQ50_04320 [AMQ87966.1]; ASQ50_00235 [AMQ87234.1]; ASQ50_00255 [AMQ87238.1]; ASQ50_00110 [AMQ87214.1]; ASQ50_16405 [AMQ90141.1]; ASQ50_12295 [AMQ89421.1]; ASQ50_01165 [AMQ87410.1]; ASQ50_15045 [AMQ89898.1]; ASQ50_15050 [AMQ89899.1]; ASQ50_00270 [AMQ87241.1]; ASQ50_00220 (fragment) [AMQ90842.1]; ASQ50_00245 [AMQ87236.1]
GT5 (1): ASQ50_01225 [AMQ87421.1]
GT19 (1): ASQ50_03920 [AMQ90888.1]
GT25 (1): ASQ50_15010 [AMQ89892.1]
GT28 (1): ASQ50_15635 (MurG) [AMQ90004.1]
GT30 (1): ASQ50_15065 [AMQ89901.1]
GT32 (1): ASQ50_15015 (fragment) [AMQ89893.1]
GT35 (2): ASQ50_01220 [AMQ90848.1]; ASQ50_01260 [AMQ87426.1]
GT51 (3): ASQ50_14385 [AMQ89791.1]; ASQ50_15170 [AMQ89922.1]; ASQ50_05880 [AMQ88260.1]
GT81 (1): ASQ50_04120 [AMQ87926.1]
GT119 (2): ASQ50_15630 [AMQ90003.1]; ASQ50_15835 [AMQ90043.1]
GT121 (2): ASQ50_15000 [AMQ89890.1]; ASQ50_00265 [AMQ87240.1]
GTnc (1): ASQ50_00310 [AMQ87249.1]
CE11 (1): ASQ50_15665 [AMQ90010.1]
CBM41+CBM48+GH13 (1): ASQ50_19705 [AMQ90732.1]
CBM50 (3): ASQ50_05150 [AMQ88117.1]; ASQ50_03440 [AMQ90881.1]; ASQ50_10595 [AMQ89106.1]
CBMnc+GH13 (1): ASQ50_01230 [AMQ90849.1]